Pathway: Oxidative phosphorylation - Candidatus Nitrosocosmicus franklandianus
KEGG pathway nfn00190
Organism: Candidatus Nitrosocosmicus franklandianus (Prokaryotes > Archaea > Nitrososphaerota > Nitrosocosmicus)
Projected from a reference pathway through KEGG orthologs, so not all of it need apply to this organism.
Class: Metabolism > Energy metabolism

## Reactions
Succinate + Quinone => Fumarate + Hydroquinone. Quinone + Succinate <=> Hydroquinone + Fumarate (R02164, EC 1.3.5.1). Catalysed by succinate dehydrogenase flavoprotein subunit: frdA (NFRAN_1904); succinate dehydrogenase iron-sulfur subunit: frdB (NFRAN_1907); succinate dehydrogenase cytochrome b subunit: NFRAN_1905; succinate dehydrogenase membrane anchor subunit: NFRAN_1906.
Ubiquinone + NADH + H+ => Ubiquinol + NAD+. Ubiquinone + NADH + H+ + 4 H+ <=> Ubiquinol + NAD+ + 4 H+ (R11945, EC 7.1.1.2). Catalysed by NADH-quinone oxidoreductase subunit B: ndhK (NFRAN_2928); NADH-quinone oxidoreductase subunit H: nuoH (NFRAN_2931); NADH-quinone oxidoreductase subunit I: nuoI (NFRAN_2932); NADH-quinone oxidoreductase subunit J: NFRAN_2933; NADH-quinone oxidoreductase subunit K: nuoK (NFRAN_2934); NADH-quinone oxidoreductase subunit L: nuoL (NFRAN_2936); NADH-quinone oxidoreductase subunit N: nuoN (NFRAN_2937); NADH-quinone oxidoreductase subunit L/M: hyfB (NFRAN_2935).

## Other genes on the map
NFRAN_1479: NADH dehydrogenase-like protein [K03885; EC 1.6.5.9]
petB (NFRAN_0912): Cytochrome b6 [K00412]
ctaB (NFRAN_1009): Protoheme IX farnesyltransferase 2 [K02257; EC 2.5.1.141]
ctaB (NFRAN_0445): Protoheme IX farnesyltransferase 1 [K02257; EC 2.5.1.141]
ctaD (NFRAN_2232): Cytochrome c oxidase subunit 1 [K02274; EC 7.1.1.9]
coxM (NFRAN_2230): Alternative cytochrome c oxidase subunit 2 [K02275; EC 7.1.1.9]
atpA (NFRAN_0340): V-type ATP synthase alpha chain [K02117; EC 7.1.2.2, 7.2.2.1]
atpB (NFRAN_0339): V-type ATP synthase beta chain [K02118]
NFRAN_0342: V-type ATP synthase subunit C [K02119]
atpD (NFRAN_0338): V-type ATP synthase subunit D [K02120]
NFRAN_0343: V-type ATP synthase subunit E [K02121]
atpF (NFRAN_0341): V-type ATP synthase subunit F [K02122]
NFRAN_0337: conserved protein of unknown function [K02107]
NFRAN_0336: V-type ATP synthase subunit I [K02123]
NFRAN_0344: V-type ATP synthase subunit K [K02124]
ppa (NFRAN_0425): Inorganic pyrophosphatase [K01507; EC 3.6.1.1]

## Modules complete in this genome
Succinate dehydrogenase, prokaryotes (M00149)
V/A-type ATPase, prokaryotes (M00159)
